A KEGG organism pathway
Organism: Nisaea acidiphila (Prokaryotes > Bacteria > Alphaproteobacteria > Nisaea)
Genes are placed on KEGG's reference pathway by orthology. The organism may not use every step.

Genes:
  htpG (NUH88_05590): molecular chaperone HtpG [K04079]
  NUH88_19530: Hsp20/alpha crystallin family protein [K13993]

The pathway described above: Protein processing in endoplasmic reticulum - Nisaea acidiphila
KEGG pathway naci04141
Class: Genetic Information Processing > Folding, sorting and degradation
